MapMan bin: Lipid metabolism > lipid degradation > triacylglycerol lipase activities > diacyl-/triacylglycerol lipase activities > lipase (ATGL)
Species: Lotus japonicus
Database: MapMan bin assignment (PLAZA 5.0)
Identifier: 5.7.1.2.4
Parent bin: Lipid metabolism > lipid degradation > triacylglycerol lipase activities > diacyl-/triacylglycerol lipase activities

Genes assigned to this bin (1):
- Lj6g0009653
